Organism: Rattus norvegicus

Ligands in cell-cell communication lists:
- C1qa (Complement C1q subcomponent subunit A): listed by ConnectomeDB2025; inferred from the human pair; PMID 10528211
- C3 (Complement C3): listed by ConnectomeDB2025; inferred from the human pair; PMID 10382758, 9988761
- C4a: listed by ConnectomeDB2025; inferred from the human pair; PMID 8422437
- C4b: listed by ConnectomeDB2025; inferred from the human pair; PMID 10528211
- Crp (C-reactive protein): listed by ConnectomeDB2025; inferred from the human pair; PMID 8906746

Receptor: Cr1l
Protein name: Complement component receptor 1-like protein